Organism: Zoysia japonica ssp. nagirizaki
Source: MapMan bin assignment (PLAZA 5.0)

Genes assigned to this bin (1):
- Zjn_sc00037.1.g04700.1.sm.mkhc

MapMan bin: Secondary metabolism > terpenoids > terpene biosynthesis > triterpenoid synthase
Identifier: 9.1.4.3
Parent bin: Secondary metabolism > terpenoids > terpene biosynthesis
